# DNA damage response > homologous recombination repair (HR) > Smc5-Smc6 complex > NSE2-SMC5-SMC6 subcomplex > component SMC6

Organism: Oropetium thomaeum
Source: MapMan bin assignment (PLAZA 5.0)

Genes assigned to this bin (1):
- Ot_Chr2_gn32217

Identifier: 14.3.6.1.2
Parent bin: DNA damage response > homologous recombination repair (HR) > Smc5-Smc6 complex > NSE2-SMC5-SMC6 subcomplex
